Organism: Lupinus albus
Source: MapMan bin assignment (PLAZA 5.0)

Genes assigned to this bin (2):
- Lalb_Chr13g0291161
- Lalb_Chr12g0209671

MapMan bin: Protein homeostasis > ubiquitin-proteasome system > ubiquitin-fold protein conjugation > Cullin-based ubiquitylation complexes > CUL3-BTB E3 ubiquitin ligase complexes > BTB/POZ substrate adaptor activities > substrate adaptor (DOT3)
Identifier: 19.2.2.8.2.2.10
Parent bin: Protein homeostasis > ubiquitin-proteasome system > ubiquitin-fold protein conjugation > Cullin-based ubiquitylation complexes > CUL3-BTB E3 ubiquitin ligase complexes > BTB/POZ substrate adaptor activities
